# One carbon pool by folate - Litorimonas sp. RW-G-Af-16
KEGG pathway lij00670
Organism: Litorimonas sp. RW-G-Af-16 (Prokaryotes > Bacteria > Alphaproteobacteria > Litorimonas)
Genes are placed on KEGG's reference pathway by orthology. The organism may not use every step.
Only part of this genome's gene assignments is listed here.
Class: Metabolism > Metabolism of cofactors and vitamins

Reactions
* S-Adenosyl-L-homocysteine => L-Homocysteine. S-Adenosyl-L-homocysteine + H2O <=> Adenosine + L-Homocysteine (R00192, EC 3.13.2.1). Catalysed by adenosylhomocysteinase: ahcY (ACJ3XI_11385).
* Tetrahydrofolate <=> 5,10-Methylenetetrahydrofolate. [Protein]-S8-aminomethyldihydrolipoyllysine + Tetrahydrofolate <=> Dihydrolipoylprotein + 5,10-Methylenetetrahydrofolate + Ammonia (R04125, EC 2.1.2.10). Catalysed by glycine cleavage system T protein (aminomethyltransferase): gcvT (ACJ3XI_07990).
* 5,10-Methenyltetrahydrofolate => Folinic acid. Folinic acid <=> 5,10-Methenyltetrahydrofolate + H2O (R02300, EC 2.1.2.10). Catalysed by glycine cleavage system T protein (aminomethyltransferase): gcvT.

Other genes on the map
* lpdA (ACJ3XI_01325): dihydrolipoyl dehydrogenase [K00382; EC 1.8.1.4]
* lpdA (ACJ3XI_04175): dihydrolipoyl dehydrogenase [K00382; EC 1.8.1.4]
